A KEGG organism pathway
Organism: Spirosoma linguale (Prokaryotes > Bacteria > Bacteroidota > Spirosoma)
Genes are placed on KEGG's reference pathway by orthology. The organism may not use every step.

Reactions:
  Trinitrotoluene => 4-Hydroxylamino-2,6-dinitrotoluene. Trinitrotoluene + 2 NADPH + 2 H+ <=> 4-Hydroxylamino-2,6-dinitrotoluene + 2 NADP+ + H2O (R08014, EC 1.-.-.-). Catalysed by N-ethylmaleimide reductase: Slin_6347.
  2,4-Diamino-6-nitrotoluene <=> 2,4-Diamino-6-hydroxylaminotoluene (R08034, EC 1.12.99.6). Catalysed by uptake hydrogenase small subunit: Slin_3887; uptake hydrogenase large subunit: Slin_3886.
  Trinitrotoluene => 4-Hydroxylamino-2,6-dinitrotoluene. Trinitrotoluene + 2 NADH + 2 H+ <=> 4-Hydroxylamino-2,6-dinitrotoluene + 2 NAD+ + H2O (R08017, EC 1.-.-.-). Catalysed by N-ethylmaleimide reductase: Slin_6347.
  Trinitrotoluene => 2-Hydroxylamino-4,6-dinitrotoluene. Trinitrotoluene + 2 NADH + 2 H+ <=> 2-Hydroxylamino-4,6-dinitrotoluene + 2 NAD+ + H2O (R08042, EC 1.-.-.-). Catalysed by N-ethylmaleimide reductase: Slin_6347.

The pathway described above: Nitrotoluene degradation - Spirosoma linguale
KEGG pathway sli00633
Class: Metabolism > Xenobiotics biodegradation and metabolism
